Organism: Zalophus californianus. Proteins placed by automatic annotation (unreviewed entries).

Sub-pathway: D-glyceraldehyde 3-phosphate and glycerone phosphate from D-glucose
Step 1 of 4: hexokinase (EC 2.7.1.1); glucokinase (EC 2.7.1.2). Genes: HK1 (A0A6J2D7J5), HKDC1 (A0A6J2DF29), HK3 (A0A6J2E2Y7), HK2 (A0A6J2F6U7)
  D-glucose + ATP = D-glucose 6-phosphate + ADP + H(+) [RHEA:17825]
  a D-hexose + ATP = a D-hexose 6-phosphate + ADP + H(+) [RHEA:22740]
  D-fructose + ATP = D-fructose 6-phosphate + ADP + H(+) [RHEA:16125]
Step 1 of 4: hexokinase (EC 2.7.1.1); glucokinase (EC 2.7.1.2); mannokinase (EC 2.7.1.7). Genes: GCK (A0A6J2BD50)
  D-glucose + ATP = D-glucose 6-phosphate + ADP + H(+) [RHEA:17825]
  a D-hexose + ATP = a D-hexose 6-phosphate + ADP + H(+) [RHEA:22740]
  D-fructose + ATP = D-fructose 6-phosphate + ADP + H(+) [RHEA:16125]
  D-mannose + ATP = D-mannose 6-phosphate + ADP + H(+) [RHEA:11028]
Step 2 of 4: glucose-6-phosphate isomerase (EC 5.3.1.9). Genes: GPI (A0A6J2F081), LOC113928437 (A0A6P9FK68)
  alpha-D-glucose 6-phosphate = beta-D-fructose 6-phosphate [RHEA:11816]
Step 3 of 4: 6-phosphofructokinase (EC 2.7.1.11). Genes: PFKL (A0A6J2CD54), PFKM (A0A6J2CXP2), LOC113922984 (A0A6P9EST7)
  beta-D-fructose 6-phosphate + ATP = beta-D-fructose 1,6-bisphosphate + ADP + H(+) [RHEA:16109]
Step 4 of 4: fructose-bisphosphate aldolase (EC 4.1.2.13). Genes: ALDOC (A0A6J2FPD2)
  beta-D-fructose 1,6-bisphosphate = D-glyceraldehyde 3-phosphate + dihydroxyacetone phosphate [RHEA:14729]
Step 4 of 4: fructose-bisphosphate aldolase (EC 4.1.2.13). Genes: ALDOA (A0A6J2EEC3), ALDOB (A0A6J2EU21)
  beta-D-fructose 1,6-bisphosphate = D-glyceraldehyde 3-phosphate + dihydroxyacetone phosphate [RHEA:14729]
  beta-D-fructose 1-phosphate = D-glyceraldehyde + dihydroxyacetone phosphate [RHEA:30851]

Sub-pathway: D-glyceraldehyde 3-phosphate from glycerone phosphate
Step 1 of 1: triose-phosphate isomerase (EC 5.3.1.1); methylglyoxal synthase (EC 4.2.3.3). Genes: TPI1 (A0A6J2CYD1)
  D-glyceraldehyde 3-phosphate = dihydroxyacetone phosphate [RHEA:18585]
  dihydroxyacetone phosphate = methylglyoxal + phosphate [RHEA:17937]

Sub-pathway: pyruvate from D-glyceraldehyde 3-phosphate
Step 1 of 5: glyceraldehyde-3-phosphate dehydrogenase (phosphorylating) (EC 1.2.1.12); glyceraldehyde-3-phosphate dehydrogenase (NAD(P)(+)) (phosphorylating) (EC 1.2.1.59). Genes: GAPDHS (A0A6J2F3L1)
  D-glyceraldehyde 3-phosphate + phosphate + NAD(+) = (2R)-3-phospho-glyceroyl phosphate + NADH + H(+) [RHEA:10300]
Step 1 of 5: glyceraldehyde-3-phosphate dehydrogenase (phosphorylating) (EC 1.2.1.12); glyceraldehyde-3-phosphate dehydrogenase (NAD(P)(+)) (phosphorylating) (EC 1.2.1.59). Genes: LOC113920624 (A0A6J2CQZ4), LOC113920765 (A0A6J2CRJ9), LOC113919871 (A0A6J2CS61), LOC113920768 (A0A6J2CU02), LOC113922940 (A0A6J2D420), GAPDH (A0A6J2D4H4), LOC113929024 (A0A6J2DYB6), LOC113930739 (A0A6J2E5D7), LOC113931507 (A0A6J2EER0), LOC118356080 (A0A6P9EYW3), LOC113913597 (A0A6P9F0J6), LOC118356088 (A0A6P9FAN6), LOC113928550 (A0A6P9FCA3), LOC113911035 (A0A6P9FEN0), LOC118357023 (A0A6P9FKG2)
  D-glyceraldehyde 3-phosphate + phosphate + NAD(+) = (2R)-3-phospho-glyceroyl phosphate + NADH + H(+) [RHEA:10300]
  S-nitroso-L-cysteinyl-[GAPDH] + L-cysteinyl-[protein] = L-cysteinyl-[GAPDH] + S-nitroso-L-cysteinyl-[protein] [RHEA:66684]
Step 2 of 5: phosphoglycerate kinase (EC 2.7.2.3). Genes: PGK2 (A0A6J2DPW5)
  (2R)-3-phosphoglycerate + ATP = (2R)-3-phospho-glyceroyl phosphate + ADP [RHEA:14801]
Step 2 of 5: phosphoglycerate kinase (EC 2.7.2.3); non-specific serine/threonine protein kinase (EC 2.7.11.1). Genes: LOC113912227 (A0A6J2BFY1), PGK1 (A0A6J2E8T3)
  (2R)-3-phosphoglycerate + ATP = (2R)-3-phospho-glyceroyl phosphate + ADP [RHEA:14801]
  L-seryl-[protein] + ATP = O-phospho-L-seryl-[protein] + ADP + H(+) [RHEA:17989]
Step 4 of 5: phosphopyruvate hydratase (EC 4.2.1.11). Genes: ENO4 (A0A6J2DA65), ENO1 (A0A6J2ENP1), LOC118356047 (A0A6P9EUM8), ENO3 (A0A6P9F4Z1), LOC113917290 (A0A6P9FGX2)
  (2R)-2-phosphoglycerate = phosphoenolpyruvate + H2O [RHEA:10164]
Step 5 of 5: pyruvate kinase (EC 2.7.1.40). Genes: PKM (A0A6J2B572), PKLR (A0A6J2EL59), LOC113934729 (A0A6P9EXP3), LOC113922102 (A0A6P9FD80)
  pyruvate + ATP = phosphoenolpyruvate + ADP + H(+) [RHEA:18157]

Not placed at a step:
Other members. Genes: ENO2 (A0A6J2D4R7)

Pathway: glycolysis (carbohydrate degradation) in Zalophus californianus.
